Organism: Ziziphus jujuba
Source: PlantRegMap (part 1 of 7)
Method: promoter scan with the factor's binding motif, no further support

Genes with the motif in their promoter (14042):
LOC107420119, LOC107414708, LOC107435027, LOC107432154, LOC107434417, LOC107416570, LOC107414344, LOC107424909, LOC107429018, LOC107407656, LOC107405328, LOC107427287, LOC107423020, LOC107414462, LOC107409888, LOC107421483, LOC107427361, LOC107409799, LOC107431768, LOC107411390, LOC107411101, LOC107410879, LOC107420078, LOC107435450, LOC107421166,
LOC107435658, LOC107435222, LOC107406431, LOC107433665, LOC107421559, LOC107407795, LOC107405458, LOC107410821, LOC107404404, LOC107424878, LOC107423922, LOC107435328, LOC107420508, LOC107421285, LOC107435355, LOC107428861, LOC107424422, LOC107430557, LOC107408090, LOC107428631, LOC107419260, LOC107418201, LOC107416543, LOC107424268, LOC107418554,
LOC107422104, LOC107431191, LOC107416158, LOC107421884, LOC107429793, LOC107411658, LOC107423402, LOC107429310, LOC107432236, LOC107421227, LOC107426664, LOC107415718, LOC107429173, LOC107422170, LOC107411753, LOC107407736, LOC107421507, LOC107407954, LOC107420786, LOC107404630, LOC107422406, LOC107416204, LOC107432194, LOC107431366, LOC107423173,
LOC107419283, LOC107420273, LOC107421770, LOC107434564, LOC107407447, LOC107407850, LOC107424759, LOC107426047, LOC107421072, LOC107420438, LOC107409508, LOC107408951, LOC107429306, LOC107407514, LOC107427186, LOC107407309, LOC107410446, LOC107416122, LOC107432687, LOC107404057, LOC107419936, LOC107430703, LOC107432043, LOC107405474, LOC107433657,
LOC107421657, LOC107435837, LOC107405853, LOC107410288, LOC107427495, LOC107413555, LOC107423478, LOC107408595, LOC107414150, LOC107413976, LOC107425973, LOC107417973, LOC107432125, LOC107414322, LOC107403438, LOC107410366, LOC107412920, LOC107421093, LOC107422061, LOC107429384, LOC107414814, LOC107420471, LOC107410921, LOC107426535, LOC107430525,
LOC107434748, LOC107424858, LOC107428627, LOC107433414, LOC107433552, LOC107422124, LOC107420954, LOC107429316, LOC107425985, LOC107431370, LOC107414905, LOC107428744, LOC107404005, LOC107412405, LOC107434415, LOC107416055, LOC107410744, LOC107424847, LOC107409223, LOC107403912, LOC107428664, LOC107419968, LOC107427042, LOC107433381, LOC107423722,
LOC107433823, LOC107418157, LOC107406719, LOC107435604, LOC107408399, LOC107407034, LOC107434224, LOC107411455, LOC107433101, LOC107416714, LOC107424450, LOC107419371, LOC107424393, LOC107421127, LOC107435787, LOC107430142, LOC107422757, LOC107419844, LOC107428036, LOC107431691, LOC107425950, LOC107415819, LOC107414964, LOC107418305, LOC107428416,
LOC107427121, LOC107419316, LOC107413937, LOC107430824, LOC107422479, LOC107420739, LOC107410144, LOC107434618, LOC107405362, LOC107404860, LOC107430652, LOC107405834, LOC107413312, LOC107429796, LOC107420144, LOC107426446, LOC107411701, LOC107415506, LOC107412091, LOC107434650, LOC107414932, LOC107431792, LOC107422734, LOC107423883, LOC107406062,
LOC107413416, LOC107409204, LOC107420293, LOC107403831, LOC107408789, LOC107419576, LOC107435356, LOC107423889, LOC107430326, LOC107435111, LOC107412032, LOC107430640, LOC107428492, LOC107433136, LOC107429214, LOC107416759, LOC107406537, LOC107420109, LOC107411493, LOC107412432, LOC107416498, LOC107424708, LOC107414047, LOC107427760, LOC107406017,
LOC107404123, LOC107427527, LOC107429935, LOC107406001, LOC107422721, LOC107408959, LOC107403760, LOC107419932, LOC107432164, LOC107404144, LOC107427986, LOC107424775, LOC107429584, LOC107432896, LOC107431201, LOC107403925, LOC107433009, LOC107407242, LOC107430123, LOC107430972, LOC107423155, LOC107420448, LOC107422728, LOC107426198, LOC107414233,
LOC107420972, LOC107417185, LOC107418181, LOC107417562, LOC107430749, LOC107432463, LOC107433082, LOC107422682, LOC107428193, LOC107422690, LOC107404478, LOC107405341, LOC107415511, LOC107431840, LOC107414241, LOC107407645, LOC107412339, LOC107416658, LOC107417137, LOC107434555, LOC107430394, LOC107417272, LOC107426303, LOC107430411, LOC107418675,
LOC107415834, LOC107427826, LOC107435451, LOC107426228, LOC107424162, LOC107421018, LOC107435335, LOC107435749, LOC107429945, LOC107404364, LOC107415124, LOC107413767, LOC107418113, LOC107404084, LOC107424234, LOC107413736, LOC107404087, LOC107411305, LOC107403560, LOC107420100, LOC107420824, LOC107435759, LOC107413756, LOC107433678, LOC107411443,
LOC107423638, LOC107417281, LOC107419309, LOC107412852, LOC107406411, LOC107417449, LOC107406834, LOC107416639, LOC107414391, LOC107404870, LOC107420606, LOC107408032, LOC107414777, LOC107405219, LOC107412038, LOC107413628, LOC107406575, LOC107430960, LOC107414441, LOC107427549, LOC107418060, LOC107403479, LOC107427436, LOC107423399, LOC107433090,
LOC107425834, LOC107421714, LOC107425945, LOC107426169, LOC107412674, LOC107421556, LOC107433656, LOC107410255, LOC107427402, LOC107409997, LOC107418983, LOC107430755, LOC107435405, LOC107428368, LOC107427553, LOC107415145, LOC107432542, LOC107408850, LOC107415208, LOC107426703, LOC107415808, LOC107430064, LOC107430662, LOC107410853, LOC107426456,
LOC107418615, LOC107433575, LOC107420016, LOC107415338, LOC107424915, LOC107411152, LOC107410947, LOC107406511, LOC107430296, LOC107410551, LOC107416077, LOC107410898, LOC107408759, LOC107422437, LOC107420049, LOC107417857, LOC107414100, LOC107408455, LOC107414778, LOC107428930, LOC107418552, LOC107407118, LOC107406354, LOC107413609, LOC107408620,
LOC107417138, LOC107415509, LOC107405130, LOC107427165, LOC107407517, LOC107410629, LOC107427803, LOC107407806, LOC107433171, LOC107422463, LOC107404146, LOC107413677, LOC107408212, LOC107414041, LOC107432884, LOC107416185, LOC107421608, LOC107414262, LOC107429252, LOC107431423, LOC107419545, LOC107426106, LOC107428116, LOC107426059, LOC107429096,
LOC107421752, LOC107418520, LOC107419727, LOC107434044, LOC107432744, LOC107408310, LOC107406247, LOC107412359, LOC107403914, LOC107426031, LOC107427587, LOC107414991, LOC107428372, LOC107431404, LOC107423905, LOC107405545, LOC107429241, LOC107430059, LOC107404716, LOC107415388, LOC107407676, LOC107424701, LOC107403262, LOC107412028, LOC107415735,
LOC107415770, LOC107417085, LOC107419629, LOC107412178, LOC107417136, LOC107419705, LOC107406291, LOC107426647, LOC107420953, LOC107420110, LOC107413230, LOC107411954, LOC107421958, LOC107411580, LOC107420754, LOC107419403, LOC107408290, LOC107414121, LOC107413322, LOC107427504, LOC107404554, LOC107430735, LOC107421749, LOC107429047, LOC107409432,
LOC107413427, LOC107419127, LOC107423945, LOC107413662, LOC107406928, LOC107406351, LOC107406774, LOC107424075, LOC107432318, LOC107429797, LOC107421607, LOC107427635, LOC107425691, LOC107422414, LOC107425868, LOC107419516, LOC107421998, LOC107416785, LOC107412133, LOC107406033, LOC107423688, LOC107431910, LOC107427218, LOC107407737, LOC107417268,
LOC107419835, LOC107428714, LOC107426814, LOC107407991, LOC107413967, LOC107419204, LOC107426313, LOC107409024, LOC107412412, LOC107431512, LOC107427564, LOC107428309, LOC107432300, LOC107423710, LOC107434445, LOC107408770, LOC107434128, LOC107421399, LOC107434230, LOC107423394, LOC107403277, LOC107421811, LOC107427896, LOC107404542, LOC107433339,
LOC107433272, LOC107407631, LOC107408724, LOC107404471, LOC107406893, LOC107422433, LOC107417898, LOC107422402, LOC107420822, LOC107427270, LOC107411655, LOC107428489, LOC107403502, LOC107424791, LOC107412192, LOC107426881, LOC107432020, LOC107405196, LOC107428153, LOC107425690, LOC107426039, LOC107430760, LOC107416832, LOC107422162, LOC107421345,
LOC107435050, LOC107416916, LOC107428015, LOC107432850, LOC107432765, LOC107428585, LOC107414260, LOC107424849, LOC107411500, LOC107432679, LOC107416260, LOC107418462, LOC107409156, LOC107434639, LOC107409635, LOC107407122, LOC107425503, LOC107434349, LOC107406088, LOC107435289, LOC107420104, LOC107420798, LOC107425117, LOC107427338, LOC107413653,
LOC107410513, LOC107404585, LOC107428658, LOC107415903, LOC107434682, LOC107423294, LOC107417706, LOC107425814, LOC107420397, LOC107407740, LOC107431565, LOC107409829, LOC107432628, LOC107410640, LOC107425919, LOC107412754, LOC107421031, LOC107405225, LOC107412179, LOC107420440, LOC107411821, LOC107424656, LOC107416292, LOC107403459, LOC107432995,
LOC107417834, LOC107410223, LOC107428745, LOC107417608, LOC107434943, LOC107433624, LOC107426049, LOC107435275, LOC107420630, LOC107428818, LOC107403572, LOC107422818, LOC107431952, LOC107421040, LOC107422082, LOC107410031, LOC107432388, LOC107422772, LOC107414183, LOC107426233, LOC107420412, LOC107432353, LOC107432699, LOC107428454, LOC107425036,
LOC107416624, LOC107415473, LOC107418406, LOC107430443, LOC107428933, LOC107432050, LOC107419585, LOC107435786, LOC107426713, LOC107424655, LOC107410412, LOC107404562, LOC107418191, LOC107429572, LOC107433972, LOC107414169, LOC107421727, LOC107430036, LOC107409152, LOC107432568, LOC107433298, LOC107417767, LOC107421454, LOC107428260, LOC107422451,
LOC107405954, LOC107410355, LOC107404731, LOC107404499, LOC107418376, LOC107410132, LOC107408372, LOC107431744, LOC107410498, LOC107403419, LOC107404233, LOC107431075, LOC107428970, LOC107428571, LOC107423062, LOC107435078, LOC107407298, LOC107404133, LOC107434505, LOC107417374, LOC107413922, LOC107433961, LOC107416930, LOC107416380, LOC107428406,
LOC107419515, LOC107429782, LOC107431693, LOC107431384, LOC107403493, LOC107405443, LOC107420146, LOC107418318, LOC107433447, LOC107413078, LOC107429726, LOC107408828, LOC107414463, LOC107427748, LOC107408133, LOC107417448, LOC107419538, LOC107435338, LOC107409000, LOC107417960, LOC107435755, LOC107403635, LOC107415345, LOC107422697, LOC107415439,
LOC107421945, LOC107423943, LOC107417712, LOC107403685, LOC107414375, LOC107420391, LOC107432280, LOC107411024, LOC107427904, LOC107404879, LOC107414379, LOC107420832, LOC107408708, LOC107417162, LOC107424154, LOC107426635, LOC107418505, LOC107416716, LOC107408543, LOC107415591, LOC107428676, LOC107429389, LOC107425155, LOC107409092, LOC107404861,
LOC107421157, LOC107410867, LOC107423758, LOC107419755, LOC107434173, LOC107425168, LOC107425637, LOC107426262, LOC107427308, LOC107434222, LOC107406845, LOC107429987, LOC107412846, LOC107429481, LOC107426306, LOC107410862, LOC107413598, LOC107417699, LOC107432859, LOC107416010, LOC107425769, LOC107425023, LOC107433822, LOC107407587, LOC107427874,
LOC107416069, LOC107412825, LOC107417797, LOC107415702, LOC107414595, LOC107408172, LOC107406375, LOC107421251, LOC107418562, LOC107409168, LOC107412973, LOC107418499, LOC107416040, LOC107405457, LOC107435513, LOC107404014, LOC107422295, LOC107403533, LOC107429247, LOC107429060, LOC107428889, LOC107421161, LOC107419853, LOC107427302, LOC107432224,
LOC107413909, LOC107410236, LOC107410794, LOC107429080, LOC107420090, LOC107427145, LOC107432511, LOC107404975, LOC107409485, LOC107407227, LOC107434714, LOC107408202, LOC107408205, LOC107416724, LOC107403401, LOC107432141, LOC107424442, LOC107422103, LOC107422313, LOC107406297, LOC107432806, LOC107417750, LOC107416517, LOC107404968, LOC107423514,
LOC107405805, LOC107414919, LOC107428192, LOC107430030, LOC107417691, LOC107417077, LOC107425900, LOC107409904, LOC107414529, LOC107419668, LOC107424603, LOC107424194, LOC107415102, LOC107423258, LOC107419001, LOC107405220, LOC107417432, LOC107426634, LOC107417227, LOC107418750, LOC107408688, LOC107416904, LOC107416749, LOC107414856, LOC107424958,
LOC107430430, LOC107406558, LOC107430417, LOC107433860, LOC107427063, LOC107420148, LOC107416131, LOC107411869, LOC107409231, LOC107413081, LOC107407851, LOC107417238, LOC107418925, LOC107430501, LOC107406787, LOC107422025, LOC107419809, LOC107418963, LOC107403337, LOC107433350, LOC107420055, LOC107414042, LOC107412680, LOC107431478, LOC107424551,
LOC107410078, LOC107404966, LOC107409603, LOC107406418, LOC107425358, LOC107423448, LOC107413152, LOC107434625, LOC107430645, LOC107430705, LOC107433167, LOC107418257, LOC107420844, LOC107406584, LOC107405463, LOC107435856, LOC107415333, LOC107413082, LOC107412997, LOC107416997, LOC107411460, LOC107407480, LOC107412022, LOC107413195, LOC107422920,
LOC107424134, LOC107430236, LOC107424005, LOC107431113, LOC107423890, LOC107418283, LOC107418706, LOC107429440, LOC107410342, LOC107407823, LOC107420919, LOC107416564, LOC107403428, LOC107413175, LOC107410263, LOC107423263, LOC107424959, LOC107431552, LOC107404510, LOC107411191, LOC107429838, LOC107433184, LOC107407789, LOC107419606, LOC107420590,
LOC107419783, LOC107419786, LOC107407208, LOC107407155, LOC107420730, LOC107406170, LOC107415232, LOC107433679, LOC107405027, LOC107435309, LOC107433788, LOC107428786, LOC107411571, LOC107425443, LOC107411778, LOC107417703, LOC107422825, LOC107410689, LOC107417222, LOC107431725, LOC107432531, LOC107420540, LOC107412301, LOC107423590, LOC107433010,
LOC107407896, LOC107419293, LOC107417645, LOC107411946, LOC107430141, LOC107432436, LOC107409354, LOC107412730, LOC107416740, LOC107429320, LOC107413527, LOC107419950, LOC107420631, LOC107406741, LOC107421250, LOC107417477, LOC107419811, LOC107424517, LOC107406433, LOC107408511, LOC107415367, LOC107420468, LOC107414897, LOC107419507, LOC107410218,
LOC107411729, LOC107413409, LOC107416788, LOC107428643, LOC107435873, LOC107410505, LOC107409071, LOC107406034, LOC107419752, LOC107404899, LOC107406047, LOC107417457, LOC107412775, LOC107406608, LOC107416265, LOC107429045, LOC107418380, LOC107418313, LOC107420158, LOC107409642, LOC107417936, LOC107405361, LOC107408006, LOC107422516, LOC107404650,
LOC107406899, LOC107406456, LOC107422287, LOC107403855, LOC107403441, LOC107429478, LOC107435742, LOC107403879, LOC107432775, LOC107404042, LOC107417994, LOC107422816, LOC107431293, LOC107435292, LOC107404544, LOC107417214, LOC107404509, LOC107414307, LOC107411397, LOC107415360, LOC107417794, LOC107421965, LOC107426889, LOC107426547, LOC107426596,
LOC107417200, LOC107414683, LOC107422749, LOC107412709, LOC107411699, LOC107403489, LOC107426294, LOC107405255, LOC107411598, LOC107419071, LOC107423658, LOC107424441, LOC107432483, LOC107424373, LOC107404930, LOC107419566, LOC107415934, LOC107408921, LOC107430580, LOC107424239, LOC107407535, LOC107413306, LOC107428927, LOC107412228, LOC107425335,
LOC107414478, LOC107409773, LOC107425109, LOC107412005, LOC107412182, LOC107410368, LOC107421966, LOC107414489, LOC107425546, LOC107409927, LOC107427757, LOC107414486, LOC107433050, LOC107417326, LOC107413612, LOC107407993, LOC107426307, LOC107424375, LOC107404094, LOC107419409, LOC107412164, LOC107426826, LOC107416717, LOC107434870, LOC107418085,
LOC107410474, LOC107429266, LOC107410155, LOC107430222, LOC107407461, LOC107422872, LOC107406377, LOC107430742, LOC107426483, LOC107406130, LOC107418435, LOC107409246, LOC107434775, LOC107421092, LOC107432894, LOC107410406, LOC107408579, LOC107426022, LOC107414165, LOC107403598, LOC107433612, LOC107429351, LOC107423962, LOC107411142, LOC107407975,
LOC107412589, LOC107416638, LOC107410897, LOC107427695, LOC107418593, LOC107426484, LOC107414400, LOC107425709, LOC107429746, LOC107420694, LOC107423006, LOC107419502, LOC107431026, LOC107423482, LOC107417907, LOC107434083, LOC107404653, LOC107407692, LOC107414979, LOC107434074, LOC107415512, LOC107422044, LOC107431724, LOC107435368, LOC107407033,
LOC107417318, LOC107407884, LOC107429270, LOC107434411, LOC107415740, LOC107407384, LOC107420888, LOC107415682, LOC107429614, LOC107433727, LOC107435920, LOC107408596, LOC107434286, LOC107404951, LOC107409049, LOC107435711, LOC107425273, LOC107414745, LOC107430517, LOC107411263, LOC107417070, LOC107409333, LOC107430713, LOC107427916, LOC107418268,
LOC107404111, LOC107428264, LOC107430245, LOC107432665, LOC107414184, LOC107414606, LOC107407930, LOC107404399, LOC107418164, LOC107428189, LOC107427036, LOC107415423, LOC107435427, LOC107418338, LOC107414079, LOC107406725, LOC107429843, LOC107423486, LOC107422315, LOC107409450, LOC107424511, LOC107434621, LOC107418279, LOC107435805, LOC107415061,
LOC107427761, LOC107408695, LOC107409444, LOC107416034, LOC107422836, LOC107413313, LOC107430354, LOC107424043, LOC107421076, LOC107409721, LOC107418744, LOC107426716, LOC107403346, LOC107420801, LOC107413667, LOC107412949, LOC107406576, LOC107418470, LOC107414101, LOC107416775, LOC107423781, LOC107414844, LOC107434721, LOC107430990, LOC107432535,
LOC107435038, LOC107403494, LOC107403949, LOC107412162, LOC107421371, LOC107413872, LOC107407158, LOC107424767, LOC107434298, LOC107423559, LOC107422789, LOC107403460, LOC107406081, LOC107411841, LOC107431513, LOC107434934, LOC107407182, LOC107425982, LOC107434066, LOC107432014, LOC107435895, LOC107405614, LOC107428730, LOC107407199, LOC107435393,
LOC107429507, LOC107409753, LOC107424002, LOC107411666, LOC107403313, LOC107433874, LOC107427041, LOC107406322, LOC107408466, LOC107410224, LOC107427985, LOC107410532, LOC107426414, LOC107432032, LOC107419019, LOC107421905, LOC107429402, LOC107429230, LOC107424527, LOC107408834, LOC107404345, LOC107433461, LOC107418253, LOC107410437, LOC107426980,
LOC107420490, LOC107434048, LOC107407137, LOC107408775, LOC107433815, LOC107421699, LOC107427401, LOC107415787, LOC107426733, LOC107425456, LOC107433791, LOC107427001, LOC107429321, LOC107434947, LOC107421308, LOC107430404, LOC107408328, LOC107405316, LOC107417228, LOC107430168, LOC107412385, LOC107434443, LOC107434980, LOC107431640, LOC107405712,
LOC107404213, LOC107424267, LOC107404950, LOC107435484, LOC107420060, LOC107403747, LOC107407046, LOC107409836, LOC107410127, LOC107431924, LOC107415373, LOC107430098, LOC107421403, LOC107423097, LOC107413222, LOC107405875, LOC107431825, LOC107407522, LOC107416824, LOC107429869, LOC107419165, LOC107407492, LOC107410487, LOC107435467, LOC107432244,
LOC107419953, LOC107415707, LOC107434918, LOC107420779, LOC107427574, LOC107430669, LOC107419239, LOC107420642, LOC107403246, LOC107413124, LOC107425592, LOC107406904, LOC107435999, LOC107419706, LOC107406229, LOC107434268, LOC107432385, LOC107423391, LOC107435736, LOC107435172, LOC107406612, LOC107422504, LOC107423784, LOC107412531, LOC107431891,
LOC107430535, LOC107413978, LOC107414638, LOC107430300, LOC107403389, LOC107407990, LOC107430265, LOC107421244, LOC107429407, LOC107424486, LOC107428905, LOC107412217, LOC107430391, LOC107429412, LOC107420393, LOC107428706, LOC107415562, LOC107430110, LOC107431550, LOC107416492, LOC107433143, LOC107429278, LOC107427238, LOC107412555, LOC107417911,
LOC107418740, LOC107430534, LOC107412503, LOC107431027, LOC107424963, LOC107413775, LOC107421032, LOC107427082, LOC107418803, LOC107429848, LOC107433284, LOC107417378, LOC107423970, LOC107422705, LOC107417417, LOC107419790, LOC107413645, LOC107424557, LOC107425194, LOC107420991, LOC107426298, LOC107432686, LOC107427854, LOC107425902, LOC107433212,
LOC107420707, LOC107405808, LOC107413864, LOC107420277, LOC107417223, LOC107415917, LOC107412996, LOC107430744, LOC107416449, LOC107430653, LOC107406607, LOC107413917, LOC107424685, LOC107418306, LOC107406829, LOC107408443, LOC107434355, LOC107410769, LOC107431736, LOC107421105, LOC107427973, LOC107413561, LOC107418880, LOC107420150, LOC107429623,
LOC107415029, LOC107431849, LOC107418056, LOC107416754, LOC107403535, LOC107423235, LOC107405223, LOC107410354, LOC107420352, LOC107429357, LOC107428870, LOC107424104, LOC107432547, LOC107435654, LOC107410230, LOC107430593, LOC107421270, LOC107418438, LOC107428994, LOC107406096, LOC107425329, LOC107410854, LOC107413169, LOC107426270, LOC107412402,
LOC107405869, LOC107415877, LOC107406872, LOC107408393, LOC107432445, LOC107417551, LOC107414879, LOC107409285, LOC107424567, LOC107416653, LOC107416694, LOC107414839, LOC107419822, LOC107405986, LOC107434119, LOC107428104, LOC107417126, LOC107428029, LOC107425406, LOC107418355, LOC107431291, LOC107408836, LOC107410671, LOC107413377, LOC107430939,
LOC107414939, LOC107408548, LOC107414678, LOC107408781, LOC107433411, LOC107423863, LOC107403934, LOC107403709, LOC107421112, LOC107432205, LOC107426271, LOC107424047, LOC107434166, LOC107416734, LOC107424116, LOC107427609, LOC107409922, LOC107419556, LOC107419220, LOC107415842, LOC107405778, LOC107403292, LOC107407274, LOC107404237, LOC107415690,
LOC107408795, LOC107407038, LOC107421592, LOC107417058, LOC107428139, LOC107414989, LOC107416431, LOC107423594, LOC107405199, LOC107428476, LOC107404143, LOC107419317, LOC107408851, LOC107432837, LOC107428443, LOC107406452, LOC107414429, LOC107414588, LOC107407951, LOC107423257, LOC107427087, LOC107429115, LOC107418327, LOC107428971, LOC107428568,
LOC107413661, LOC107407054, LOC107427993, LOC107407214, LOC107425875, LOC107424015, LOC107416420, LOC107423818, LOC107426154, LOC107426046, LOC107427712, LOC107407797, LOC107426105, LOC107416243, LOC107432255, LOC107426485, LOC107423872, LOC107430294, LOC107428330, LOC107429619, LOC107406869, LOC107414912, LOC107425762, LOC107409623, LOC107423140,
LOC107405967, LOC107423003, LOC107408503, LOC107423846, LOC107422246, LOC107423610, LOC107418209, LOC107419166, LOC107425851, LOC107426654, LOC107414655, LOC107403546, LOC107415914, LOC107416557, LOC107415904, LOC107429598, LOC107415537, LOC107428636, LOC107421458, LOC107416744, LOC107425033, LOC107412907, LOC107426524, LOC107408320, LOC107429777,
LOC107421151, LOC107424489, LOC107433715, LOC107416488, LOC107431547, LOC107427376, LOC107420380, LOC107430657, LOC107404958, LOC107421293, LOC107410638, LOC107423452, LOC107430105, LOC107429518, LOC107420451, LOC107434533, LOC107426588, LOC107426669, LOC107423212, LOC107424063, LOC107408414, LOC107429833, LOC107429865, LOC107405233, LOC107422094,
LOC107431586, LOC107411256, LOC107419738, LOC107407200, LOC107421203, LOC107408542, LOC107433408, LOC107434797, LOC107431977, LOC107432874, LOC107416568, LOC107435349, LOC107413247, LOC107424089, LOC107417401, LOC107423141, LOC107424438, LOC107410349, LOC107418131, LOC107403267, LOC107410972, LOC107423613, LOC107405303, LOC107431643, LOC107403391,
LOC107433052, LOC107414049, LOC107430414, LOC107424307, LOC107406195, LOC107407416, LOC107429748, LOC107425234, LOC107420958, LOC107433730, LOC107409443, LOC107418021, LOC107432998, LOC107407669, LOC107413422, LOC107431639, LOC107405037, LOC107414744, LOC107429547, LOC107410550, LOC107405486, LOC107404683, LOC107425842, LOC107423839, LOC107408758,
LOC107407167, LOC107412878, LOC107415760, LOC107407651, LOC107412683, LOC107421684, LOC107427211, LOC107423896, LOC107426297, LOC107426279, LOC107420549, LOC107415937, LOC107434117, LOC107408169, LOC107420299, LOC107403348, LOC107424014, LOC107403970, LOC107426566, LOC107407121, LOC107408768, LOC107432518, LOC107435000, LOC107406218, LOC107430090,
LOC107429622, LOC107435962, LOC107412258, LOC107428037, LOC107414788, LOC107407221, LOC107418249, LOC107434356, LOC107408864, LOC107428805, LOC107423213, LOC107425607, LOC107416421, LOC107434064, LOC107410353, LOC107428006, LOC107424094, LOC107424853, LOC107406075, LOC107411007, LOC107432925, LOC107414231, LOC107435385, LOC107411668, LOC107416075,
LOC107411949, LOC107421049, LOC107424739, LOC107417212, LOC107413162, LOC107433168, LOC107414076, LOC107427470, LOC107433415, LOC107417955, LOC107430889, LOC107433946, LOC107425736, LOC107413945, LOC107412206, LOC107414234, LOC107423855, LOC107408201, LOC107427974, LOC107408515, LOC107409360, LOC107424637, LOC107429609, LOC107434414, LOC107421659,
LOC107421991, LOC107410552, LOC107410554, LOC107432631, LOC107419292, LOC107410986, LOC107426799, LOC107420911, LOC107416574, LOC107408092, LOC107431169, LOC107428023, LOC107422075, LOC107414698, LOC107408156, LOC107434781, LOC107418106, LOC107429703, LOC107429076, LOC107410927, LOC107426187, LOC107418072, LOC107421674, LOC107433484, LOC107426835,
LOC107421019, LOC107429334, LOC107422021, LOC107407482, LOC107420023, LOC107415085, LOC107427867, LOC107414027, LOC107416134, LOC107407324, LOC107403809, LOC107404960, LOC107428838, LOC107434658, LOC107416905, LOC107414485, LOC107429700, LOC107424465, LOC107408844, LOC107434085, LOC107432820, LOC107435963, LOC107411471, LOC107404121, LOC107418429,
LOC107432320, LOC107419887, LOC107432285, LOC107406131, LOC107410207, LOC107429895, LOC107408686, LOC107412199, LOC107420288, LOC107414470, LOC107415754, LOC107409676, LOC107416383, LOC107419524, LOC107423596, LOC107418099, LOC107405049, LOC107423788, LOC107420581, LOC107405910, LOC107408160, LOC107413660, LOC107416511, LOC107407078, LOC107432899,
LOC107414438, LOC107422185, LOC107408751, LOC107424062, LOC107427253, LOC107406077, LOC107420500, LOC107431220, LOC107428939, LOC107435036, LOC107424862, LOC107420300, LOC107407070, LOC107420174, LOC107417169, LOC107420378, LOC107410051, LOC107427426, LOC107418068, LOC107416448, LOC107414625, LOC107414835, LOC107426391, LOC107423770, LOC107411890,
LOC107420550, LOC107414215, LOC107427800, LOC107418969, LOC107410764, LOC107423134, LOC107424030, LOC107421888, LOC107432968, LOC107435498, LOC107413143, LOC107428941, LOC107406662, LOC107435304, LOC107421407, LOC107410657, LOC107422724, LOC107404264, LOC107405962, LOC107411334, LOC107412549, LOC107406105, LOC107416281, LOC107417929, LOC107426641,
LOC107414255, LOC107420573, LOC107403700, LOC107430877, LOC107408359, LOC107410896, LOC107424469, LOC107425060, LOC107409613, LOC107430028, LOC107404666, LOC107425635, LOC107425257, LOC107431040, LOC107429738, LOC107415425, LOC107431556, LOC107425517, LOC107411994, LOC107405145, LOC107413682, LOC107435013, LOC107408492, LOC107403989, LOC107416206,
LOC107422335, LOC107411458, LOC107418756, LOC107425327, LOC107404728, LOC107425595, LOC107428960, LOC107407982, LOC107415961, LOC107430974, LOC107407724, LOC107432103, LOC107422116, LOC107407261, LOC107407726, LOC107418411, LOC107416515, LOC107410380, LOC107407575, LOC107427223, LOC107417381, LOC107418738, LOC107421995, LOC107411262, LOC107435526,
LOC107432019, LOC107418294, LOC107426220, LOC107435311, LOC107429041, LOC107416436, LOC107428687, LOC107419491, LOC107413379, LOC107430611, LOC107415720, LOC107409772, LOC107413012, LOC107411724, LOC107420092, LOC107420691, LOC107430366, LOC107428592, LOC107412446, LOC107429965, LOC107416718, LOC107408479, LOC107423186, LOC107419000, LOC107409147,
LOC107424013, LOC107405359, LOC107412564, LOC107415852, LOC107424978, LOC107415175, LOC107423036, LOC107421964, LOC107426009, LOC107407932, LOC107422101, LOC107426704, LOC107429088, LOC107417899, LOC107407765, LOC107423247, LOC107405315, LOC107432240, LOC107421046, LOC107408643, LOC107435434, LOC107410834, LOC107406864, LOC107404805, LOC107433637,
LOC107407235, LOC107430599, LOC107425695, LOC107434225, LOC107424179, LOC107421405, LOC107405299, LOC107429659, LOC107413155, LOC107423264, LOC107413177, LOC107416282, LOC107411517, LOC107433739, LOC107411791, LOC107407763, LOC107424414, LOC107405210, LOC107414350, LOC107409580, LOC107405119, LOC107412433, LOC107407043, LOC107407128, LOC107410373,
LOC107413021, LOC107421536, LOC107417946, LOC107431120, LOC107429474, LOC107425025, LOC107408472, LOC107407198, LOC107406640, LOC107416090, LOC107417667, LOC107416965, LOC107410305, LOC107410044, LOC107421943, LOC107412415, LOC107432261, LOC107433773, LOC107409282, LOC107432960, LOC107421054, LOC107417171, LOC107407943, LOC107425724, LOC107415065,
LOC107415465, LOC107404734, LOC107404548, LOC107431071, LOC107428565, LOC107426781, LOC107407929, LOC107425337, LOC107411014, LOC107412620, LOC107423507, LOC107410417, LOC107435018, LOC107418018, LOC107422155, LOC107424334, LOC107434396, LOC107415491, LOC107425170, LOC107405242, LOC107414827, LOC107406888, LOC107412567, LOC107435512, LOC107422012,
LOC107427299, LOC107420302, LOC107413349, LOC107412552, LOC107423000, LOC107420351, LOC107432516, LOC107411446, LOC107419570, LOC107418619, LOC107410020, LOC107420763, LOC107432393, LOC107407641, LOC107423485, LOC107429313, LOC107432058, LOC107406821, LOC107404570, LOC107417655, LOC107435459, LOC107420423, LOC107426526, LOC107426420, LOC107413805,
LOC107432520, LOC107407343, LOC107410737, LOC107411327, LOC107430194, LOC107431302, LOC107421343, LOC107429400, LOC107418999, LOC107404433, LOC107407937, LOC107417088, LOC107420556, LOC107421547, LOC107427908, LOC107429136, LOC107418222, LOC107432016, LOC107435489, LOC107418362, LOC107434008, LOC107405631, LOC107427265, LOC107433687, LOC107431968,
LOC107431771, LOC107404614, LOC107426511, LOC107419384, LOC107415655, LOC107425200, LOC107435142, LOC107418525, LOC107404943, LOC107434542, LOC107429927, LOC107410983, LOC107428573, LOC107421772, LOC107415699, LOC107416842, LOC107422703, LOC107413812, LOC107427776, LOC107422511, LOC107420470, LOC107431714, LOC107424798, LOC107428076, LOC107409715

Regulon: LOC107432650 targets
Product: MADS-box protein SOC1
